CTP biosynthesis via de novo pathway in Liquorilactobacillus oeni DSM 19972

Class: Pyrimidine metabolism. Proteins placed by automatic annotation (unreviewed entries).

Sub-pathway: UDP from UMP (UMPK route)
Step 1 of 1: UMP kinase (EC 2.7.4.22). Genes: pyrH (FD46_GL001393, A0A0R1M830)
  UMP + ATP = UDP + ADP [RHEA:24400]

Sub-pathway: CTP from UDP
Step 2 of 2: CTP synthase (glutamine hydrolyzing) (EC 6.3.4.2). Genes: pyrG (FD46_GL000216, A0A0R1MQT8)
  UTP + L-glutamine + ATP + H2O = CTP + L-glutamate + ADP + phosphate + 2 H(+) [RHEA:26426]
  L-glutamine + H2O = L-glutamate + NH4(+) [RHEA:15889]
  UTP + NH4(+) + ATP = CTP + ADP + phosphate + 2 H(+) [RHEA:16597]
